Protein biosynthesis > ribosome biogenesis > large ribosomal subunit (LSU) > LSU processome > pre-60S ribosomal subunit nuclear export > NOC export complexes > component NOC2
Lonicera japonica, MapMan bin assignment (PLAZA 5.0)

Identifier: 17.1.2.2.2.1.2
Parent bin: Protein biosynthesis > ribosome biogenesis > large ribosomal subunit (LSU) > LSU processome > pre-60S ribosomal subunit nuclear export > NOC export complexes

Genes assigned to this bin (3):
- Lj1C922T8
- Lj2A672T48
- Lj1A920T52
